Trehalose biosynthesis in Rugosimonospora africana

Class: Glycan biosynthesis. Proteins placed by automatic annotation (unreviewed entries).

Other members. Genes: Raf01_44840 (A0A8J3QUL5)
